Organism: Campylobacter novaezeelandiae. Proteins placed by automatic annotation (unreviewed entries).

Sub-pathway: glycine from L-serine
Step 1 of 1: glycine hydroxymethyltransferase (EC 2.1.2.1). Genes: glyA (DU473_05175, A0A4Q9JTU0)
  (6R)-5,10-methylene-5,6,7,8-tetrahydrofolate + glycine + H2O = (6S)-5,6,7,8-tetrahydrofolate + L-serine [RHEA:15481]

Pathway: glycine biosynthesis (amino-acid biosynthesis) in Campylobacter novaezeelandiae.
